Organism: Enemella dayhoffiae. Proteins placed by automatic annotation (unreviewed entries).

Sub-pathway: CoA from (R)-pantothenate
Step 1 of 5: pantothenate kinase (EC 2.7.1.33). Genes: coaA (CGZ93_05360, A0A255H8C7)
  (R)-pantothenate + ATP = (R)-4'-phosphopantothenate + ADP + H(+) [RHEA:16373]
Step 3 of 5: phosphopantothenoylcysteine decarboxylase (EC 4.1.1.36); phosphopantothenate--cysteine ligase (CTP) (EC 6.3.2.5). Genes: coaBC (CGZ93_03985, A0A255HA03)
  N-[(R)-4-phosphopantothenoyl]-L-cysteine + H(+) = (R)-4'-phosphopantetheine + CO2 [RHEA:16793]
  (R)-4'-phosphopantothenate + L-cysteine + CTP = N-[(R)-4-phosphopantothenoyl]-L-cysteine + CMP + diphosphate + H(+) [RHEA:19397]
Step 4 of 5: pantetheine-phosphate adenylyltransferase (EC 2.7.7.3). Genes: coaD (CGZ93_17250, A0A255GNB6)
  (R)-4'-phosphopantetheine + ATP + H(+) = 3'-dephospho-CoA + diphosphate [RHEA:19801]
Step 5 of 5: dephospho-CoA kinase (EC 2.7.1.24). Genes: coaE (CGZ93_03170, A0A255HBI8)
  3'-dephospho-CoA + ATP = ADP + CoA + H(+) [RHEA:18245]

Pathway: coenzyme A biosynthesis (cofactor biosynthesis) in Enemella dayhoffiae.
